Pathway: Glycosphingolipid biosynthesis - globo and isoglobo series - Ceratina calcarata (carpenter bee)
KEGG pathway ccal00603
Organism: Ceratina calcarata (carpenter bee) (Eukaryotes > Animals > Insects > Hymenoptera)
The steps and any description are KEGG's general ones. This genome's genes are matched to them by orthology.
Class: Metabolism > Glycan biosynthesis and metabolism

Reactions:
- Lactosylceramide => Globotriaosylceramide. UDP-D-galactose + Lactosylceramide <=> UDP + Globotriaosylceramide (R05960, EC 2.4.1.228). Catalysed by lactosylceramide 4-alpha-galactosyltransferase: 108621932, 108625680, 108625708, 108625772, 108627168.
- Globoside => Globotriaosylceramide. H2O + Globoside <=> N-Acetyl-D-galactosamine + Globotriaosylceramide (R05963, EC 3.2.1.52). Catalysed by hexosaminidase: Hexo1 (108631104).
- Galactosylgloboside => Globo-H. GDP-L-fucose + Galactosylgloboside <=> GDP + Globo-H (R05968, EC 2.4.1.69). Catalysed by galactoside 2-L-fucosyltransferase 1/2: 108630635.
- Forssman antigen => Globoside. H2O + Forssman antigen <=> N-Acetyl-D-galactosamine + Globoside (R05966, EC 3.2.1.49). Catalysed by alpha-N-acetylgalactosaminidase: 108629032.
- Globoside => IV4-alpha-Gal-Gb4Cer. UDP-D-galactose + Globoside <=> UDP + IV4-alpha-Gal-Gb4Cer (R11376, EC 2.4.1.228). Catalysed by lactosylceramide 4-alpha-galactosyltransferase: 108621932, 108625680, 108625708, 108625772, 108627168.
- NORint => NOR2 antigen. UDP-D-galactose + NORint <=> UDP + NOR2 antigen (R11377, EC 2.4.1.228). Catalysed by lactosylceramide 4-alpha-galactosyltransferase: 108621932, 108625680, 108625708, 108625772, 108627168.
